EMBL GEMs Micromonospora inyonensis DSM 46123: Arginine and proline metabolism
Organism: Micromonospora inyonensis DSM 46123
42 reactions and 41 genes.
The model file names no subsystems; reactions are grouped by the subsystem or pathway that their identifiers have in BiGG, VMH, KEGG or MetaCyc, so a group may be only a fragment of its pathway.

1. Acetylornithine deacetylase, EC 3.5.1.16
   N2-Acetyl-L-ornithine + H2O -> Acetate + Ornithine  (cytosol)
   Genes: WP_091462505.1

2. Ornithine carbamoyltransferase, EC 2.1.3.3
   Carbamoyl phosphate + Ornithine <-> L-Citrulline + H+ + Phosphate  (cytosol)
   Genes: WP_091462709.1 or WP_091462983.1

3. Argininosuccinate synthase, EC 6.3.4.5
   L-Aspartate + ATP + L-Citrulline -> AMP + N(omega)-(L-Arginino)succinate + H+ + Diphosphate  (cytosol)
   Genes: WP_091462707.1

4. Argininosuccinate lyase, EC 4.3.2.1
   N(omega)-(L-Arginino)succinate <-> L-Arginine + Fumarate  (cytosol)
   Genes: WP_091461319.1 or WP_091462706.1

5. Arginine decarboxylase, EC 4.1.1.19
   L-Arginine + H+ -> Agmatine + CO2  (cytosol)

6. Agmatinase, EC 3.5.3.11
   Agmatine + H2O -> Putrescine + Urea  (cytosol)
   Genes: WP_091461316.1

7. Putrescine Transaminase, EC 2.6.1.82
   2-Oxoglutarate + Putrescine -> 4-Aminobutanal + L-Glutamate  (cytosol)
   Genes: WP_091463019.1

8. Aminobutyraldehyde dehydrogenase, EC 1.2.1.3
   4-Aminobutanal + H2O + NAD+ -> 4-Aminobutanoate + 2 H+ + NADH  (cytosol)
   Genes: WP_091456940.1

9. 4-aminobutyrate transaminase, EC 2.6.1.19
   4-Aminobutanoate + 2-Oxoglutarate -> L-Glutamate + Succinic semialdehyde  (cytosol)
   Genes: WP_091453439.1 or WP_091458914.1

10. N-acetylglutamate synthase, EC 2.3.1.1
   Acetyl-CoA + L-Glutamate -> N-Acetyl-L-glutamate + CoA + H+  (cytosol)
   Genes: WP_091457192.1 or WP_091462712.1

11. Acetylglutamate kinase, EC 2.7.2.8
   N-Acetyl-L-glutamate + ATP -> N-Acetyl-L-glutamyl 5-phosphate + ADP  (cytosol)
   Genes: WP_091462711.1

12. N-acetyl-g-glutamyl-phosphate reductase, EC 1.2.1.38
   N-Acetyl-L-glutamate 5-semialdehyde + NADP+ + Phosphate <-> N-Acetyl-L-glutamyl 5-phosphate + H+ + NADPH  (cytosol)
   Genes: WP_091462713.1

13. Acetylornithine transaminase, EC 2.6.1.11
   N2-Acetyl-L-ornithine + 2-Oxoglutarate <-> N-Acetyl-L-glutamate 5-semialdehyde + L-Glutamate  (cytosol)
   Genes: WP_091462710.1

14. N-acetylornithine deacetylase
   N-Acetyl-L-glutamate 5-semialdehyde + H2O -> Acetate + L-Glutamate 5-semialdehyde  (cytosol)
   Genes: WP_091462505.1

15. L-glutamate 5-semialdehyde dehydratase (spontaneous)
   L-Glutamate 5-semialdehyde -> 1-Pyrroline-5-carboxylate + H+ + H2O  (cytosol)
   Genes: none (spontaneous)

16. 1-pyrroline-5-carboxylate dehydrogenase, EC 1.5.1.12
   1-Pyrroline-5-carboxylate + 2 H2O + NAD+ -> L-Glutamate + H+ + NADH  (cytosol)
   Genes: WP_091452539.1 or WP_091457573.1 or WP_091463092.1

17. Glutamate 5-kinase, EC 2.7.2.11
   ATP + L-Glutamate -> ADP + L-Glutamate 5-phosphate  (cytosol)
   Genes: WP_091452093.1

18. Glutamate-5-semialdehyde dehydrogenase, EC 1.2.1.41
   L-Glutamate 5-phosphate + H+ + NADPH -> L-Glutamate 5-semialdehyde + NADP+ + Phosphate  (cytosol)
   Genes: WP_091452095.1

19. Glutamate 5 semialdehyde dehydrogenase, EC 1.2.1.41
   L-Glutamate 5-phosphate + H+ + NADH -> L-Glutamate 5-semialdehyde + NAD+ + Phosphate  (cytosol)
   Genes: WP_091452095.1

20. 2-keto-4-methylthiobutyrate transamination, EC 2.6.1.5, 2.6.1.57
   L-Glutamate + 2-keto-4-methylthiobutyrate -> 2-Oxoglutarate + L-Methionine  (cytosol)
   Genes: WP_091462150.1

21. Ornithine transaminase, EC 2.6.1.13
   2-Oxoglutarate + Ornithine -> L-Glutamate + L-Glutamate 5-semialdehyde  (cytosol)
   Genes: WP_091458461.1 or WP_091463019.1

22. Pyrroline-5-carboxylate reductase, EC 1.5.1.2
   1-Pyrroline-5-carboxylate + 2 H+ + NADPH -> NADP+ + L-Proline  (cytosol)
   Genes: WP_091459806.1

23. Proline dehydrogenase, EC 1.5.99.8
   FAD + L-Proline -> 1-Pyrroline-5-carboxylate + FADH2 + H+  (cytosol)
   Genes: WP_091452311.1 or WP_091463092.1

24. Pyrroline-5-carboxylate reductase(nadh), EC 1.5.99.8
   1-Pyrroline-5-carboxylate + 2 H+ + NADH -> NAD+ + L-Proline  (cytosol)
   Genes: WP_091459806.1

25. Succinate-semialdehyde dehydrogenase (NAD), EC 1.2.1.24
   H2O + NAD+ + Succinic semialdehyde -> 2 H+ + NADH + Succinate  (cytosol)
   Genes: WP_091451645.1 or WP_091460978.1 or (WP_091450810.1 and WP_091462900.1)

26. Succinate-semialdehyde dehydrogenase (NADP), EC 1.2.1.79
   H2O + NADP+ + Succinic semialdehyde -> 2 H+ + NADPH + Succinate  (cytosol)
   Genes: WP_091450810.1 or WP_091451645.1 or WP_091455806.1 or WP_091460978.1 or WP_091462900.1 or WP_091464103.1 or (WP_091450810.1 and WP_091462900.1)

27. Spermidine synthase, EC 2.5.1.16
   S-Adenosylmethioninamine + Putrescine -> 5-Methylthioadenosine + H+ + Spermidine  (cytosol)
   Genes: WP_091454473.1

28. 5  methylthioadenosine phosphorylase, EC 2.4.2.28
   5-Methylthioadenosine + Phosphate -> Adenine + 5-Methylthio-5-deoxy-D-ribose 1-phosphate  (cytosol)
   Genes: WP_091457606.1

29. 5-methylthioribose-1-phosphate isomerase, EC 5.3.1.23
   5-Methylthio-5-deoxy-D-ribose 1-phosphate <-> 5-Methylthio-5-deoxy-D-ribulose 1-phosphate  (cytosol)
   Genes: WP_091455832.1 or WP_091462566.1

30. 5-Methylthio-5-deoxy-D-ribulose 1-phosphate dehydratase, EC 4.2.1.109
   5-Methylthio-5-deoxy-D-ribulose 1-phosphate -> H2O + 2,3-diketo-5-methylthio-1-phosphopentane  (cytosol)

31. 2 3 diketo 5 methylthio 1 phosphopentane degradation reaction
   3 H2O + 2,3-diketo-5-methylthio-1-phosphopentane -> Formate + 6 H+ + Phosphate + 2-keto-4-methylthiobutyrate  (cytosol)

32. Glutathionylspermidine synthetase, EC 6.3.1.8, 6.3.1.9
   ATP + Reduced glutathione + Spermidine -> ADP + Glutathionylspermidine + H+ + Phosphate  (cytosol)
   Genes: WP_091452315.1

33. Glutathionylspermidine amidase, EC 3.5.1.-, 3.5.1.78
   Glutathionylspermidine + H2O -> Reduced glutathione + Spermidine  (cytosol)
   Genes: WP_091452315.1

34. L Arginine pyruvate transaminase, EC 2.6.1.84
   L-Arginine + Pyruvate <-> L-Alanine + 2-Oxoarginine  (cytosol)
   Genes: WP_091460755.1

35. Oxoarginine decarboxylase, EC 4.1.1.75
   H+ + 2-Oxoarginine -> CO2 + 4-Guanidinobutanal  (cytosol)

36. 4 Guanidinobutanoate, EC 1.2.1.54
   H2O + NAD+ + 4-Guanidinobutanal -> 2 H+ + NADH + 4 Guanidinobutanoate  (cytosol)
   Genes: WP_091455835.1

37. 4-Guanidinobutanoate amidinohydrolase, EC 3.5.3.7
   H2O + 4 Guanidinobutanoate -> 4-Aminobutanoate + Urea  (cytosol)
   Genes: WP_091461316.1

38. Ornithine cyclodeaminase, EC 4.3.1.12
   Ornithine -> Ammonium + L-Proline  (cytosol)
   Genes: WP_091463207.1

39. Adenosylmethionine decarboxylase, EC 4.1.1.50
   S-Adenosyl-L-methionine + H+ -> S-Adenosylmethioninamine + CO2  (cytosol)

40. Aminopeptidase (pro-gly)
   H2O + L-Prolinylglycine -> Glycine + L-Proline  (cytosol)
   Genes: WP_091456584.1

41. Carbamoyl-phosphate synthase (glutamine-hydrolysing), EC 6.3.5.5
   2 ATP + L-Glutamine + H2O + Bicarbonate -> 2 ADP + Carbamoyl phosphate + L-Glutamate + 2 H+ + Phosphate  (cytosol)
   Genes: WP_091462744.1

42. 5-methylthioribose kinase, EC 2.7.1.100
   5-Methylthio-D-ribose + ATP -> ADP + H+ + 5-Methylthio-5-deoxy-D-ribose 1-phosphate  (cytosol)
   Genes: WP_091455832.1